Organism: Zalophus californianus. Proteins placed by automatic annotation (unreviewed entries).

Member: sulfate adenylyltransferase (EC 2.7.7.4); adenylyl-sulfate kinase (EC 2.7.1.25). Genes: PAPSS1 (A0A6J2DHA1)
  sulfate + ATP + H(+) = adenosine 5'-phosphosulfate + diphosphate [RHEA:18133]
  adenosine 5'-phosphosulfate + ATP = 3'-phosphoadenylyl sulfate + ADP + H(+) [RHEA:24152]
Member: adenylyl-sulfate kinase (EC 2.7.1.25); sulfate adenylyltransferase (EC 2.7.7.4). Genes: PAPSS1 (A0A6J2DJK0)
  adenosine 5'-phosphosulfate + ATP = 3'-phosphoadenylyl sulfate + ADP + H(+) [RHEA:24152]
  sulfate + ATP + H(+) = adenosine 5'-phosphosulfate + diphosphate [RHEA:18133]
Other members. Genes: PAPSS2 (A0A6J2DCW4), PAPSS1 (A0A6J2DNN2)

Pathway: sulfate assimilation (sulfur metabolism) in Zalophus californianus.
